Protoporphyrin-IX biosynthesis in Paulinella micropora

Class: Porphyrin-containing compound metabolism. Proteins placed by automatic annotation (unreviewed entries).

Sub-pathway: 5-aminolevulinate from L-glutamyl-tRNA(Glu)
Step 1 of 2: glutamyl-tRNA reductase (EC 1.2.1.70). Genes: hemA (PMYN1_Chma225, A0A5K7VS65)
  (S)-4-amino-5-oxopentanoate + tRNA(Glu) + NADP(+) = L-glutamyl-tRNA(Glu) + NADPH + H(+) [RHEA:12344]

Sub-pathway: coproporphyrinogen-III from 5-aminolevulinate
Step 1 of 4: porphobilinogen synthase (EC 4.2.1.24). Genes: hemB (PMYN1_Chma613, A0A1L5YCJ0)
  2 5-aminolevulinate = porphobilinogen + 2 H2O + H(+) [RHEA:24064]
Step 4 of 4: uroporphyrinogen decarboxylase (EC 4.1.1.37). Genes: hemE (PMYN1_Chma797, A0A1L5YD35)
  uroporphyrinogen III + 4 H(+) = coproporphyrinogen III + 4 CO2 [RHEA:19865]

Not placed at a step:
Other members. Genes: hemC (PMYN1_Chma801, A0A1L5YD58), hemD (PMYN1_Chma246, A0A5K7VU07), hemL (PMYN1_Chma865, A0A5K7W1X0), hemF (PMYN1_Chma552, A0A5K7W1Z3)
